# Microbacterium sp. E-13

Carbohydrate-active enzymes of this genome, by CAZy family (locus or protein name [GenBank protein]).
Taxonomy ID: 3404048
Lineage: cellular organisms; Bacteria; Bacillati; Actinomycetota; Actinomycetes; Micrococcales; Microbacteriaceae; Microbacterium; unclassified Microbacterium
Glycoside Hydrolases (GH) in 63 proteins; GlycosylTransferases (GT) in 59 proteins; Carbohydrate Esterases (CE) in 3 proteins; Carbohydrate-Binding Modules (CBM) in 12 proteins

GH1 (4): ACN9MP_09265 [XRV66252.1]; ACN9MP_02210 [XRV64916.1]; ACN9MP_00590 [XRV64616.1]; ACN9MP_14890 [XRV63744.1]
GH2 (1): ACN9MP_14915 [XRV63749.1]
GH3 (5): ACN9MP_16395 [XRV64029.1]; ACN9MP_01165 [XRV64719.1]; ACN9MP_09320 [XRV66263.1]; ACN9MP_02715 [XRV65013.1]; ACN9MP_17635 [XRV64250.1]
GH10 (1): ACN9MP_05015 [XRV65449.1]
GH13 (8): ACN9MP_09760 [XRV62800.1]; ACN9MP_12190 [XRV63249.1]; ACN9MP_04865 (TreS) [XRV65420.1]; ACN9MP_09890 (TreY) [XRV62825.1]; ACN9MP_00440 [XRV64587.1]; ACN9MP_10810 [XRV62996.1]; ACN9MP_13905 [XRV63560.1]; ACN9MP_15915 [XRV63935.1]
GH16 (1): ACN9MP_01020 [XRV64694.1]
GH20 (1): ACN9MP_04635 [XRV65377.1]
GH26 (2): ACN9MP_03880 (OpgC) [XRV65231.1]; ACN9MP_03875 [XRV65230.1]
GH28 (1): ACN9MP_16570 [XRV64059.1]
GH29 (1): ACN9MP_16560 [XRV64058.1]
GH31 (1): ACN9MP_14845 (YicI) [XRV63735.1]
GH32 (7): ACN9MP_03660 [XRV65194.1]; ACN9MP_12230 [XRV66308.1]; ACN9MP_12235 [XRV63257.1]; ACN9MP_15825 [XRV63918.1]; ACN9MP_02290 [XRV64932.1]; ACN9MP_10735 [XRV62983.1]; ACN9MP_12165 [XRV63244.1]
GH32+CBM38+GH32 (1): ACN9MP_02255 [XRV64925.1]
GH35 (2): ACN9MP_00835 [XRV64658.1]; ACN9MP_16600 [XRV64065.1]
GH39 (1): ACN9MP_04390 [XRV65330.1]
GH42 (1): ACN9MP_16605 (fragment) [XRV64066.1]
GH43 (1): ACN9MP_17640 [XRV64251.1]
GH43+CBM91 (2): ACN9MP_16530 [XRV64052.1]; ACN9MP_16625 [XRV64070.1]
GH51 (1): ACN9MP_16945 [XRV64125.1]
GH55 (1): ACN9MP_07005 (fragment) [XRV65826.1]
GH65 (2): ACN9MP_13670 [XRV63519.1]; ACN9MP_12625 [XRV63333.1]
GH66 (1): ACN9MP_12195 [XRV63250.1]
GH68 (1): ACN9MP_03665 [XRV65195.1]
GH78 (1): ACN9MP_04180 [XRV65290.1]
GH91 (1): ACN9MP_10745 [XRV62985.1]
GH95 (2): ACN9MP_16705 [XRV64086.1]; ACN9MP_16615 [XRV64068.1]
GH130 (2): ACN9MP_05790 [XRV65596.1]; ACN9MP_10785 [XRV62992.1]
GH141+CBM108 (1): ACN9MP_16610 [XRV64067.1]
GH141+CBM13 (1): ACN9MP_16630 [XRV64071.1]
GH172 (1): ACN9MP_15830 [XRV63919.1]
GHnc (2): ACN9MP_08990 [XRV66204.1]; ACN9MP_12160 [XRV63243.1]
GT1 (2): ACN9MP_10710 [XRV62978.1]; ACN9MP_15925 [XRV63937.1]
GT2 (11): ACN9MP_18010 [XRV64321.1]; ACN9MP_01925 [XRV64864.1]; ACN9MP_07015 [XRV65828.1]; ACN9MP_11035 [XRV63037.1]; ACN9MP_01875 [XRV64854.1]; ACN9MP_11405 [XRV63104.1]; ACN9MP_05200 [XRV65484.1]; ACN9MP_01865 [XRV64852.1]; ACN9MP_13890 [XRV63557.1]; ACN9MP_05260 [XRV65495.1]; ACN9MP_05280 [XRV65499.1]
GT2+GT4 (1): ACN9MP_03255 [XRV65115.1]
GT2+GT4+GT2 (1): ACN9MP_03240 [XRV65112.1]
GT4 (24): ACN9MP_01945 [XRV64868.1]; ACN9MP_01980 [XRV64874.1]; ACN9MP_03215 [XRV65107.1]; ACN9MP_03210 [XRV65106.1]; ACN9MP_03600 [XRV65182.1]; ACN9MP_02405 [XRV64954.1]; ACN9MP_05800 [XRV65598.1]; ACN9MP_03840 [XRV65224.1]; ACN9MP_14500 (fragment) [XRV63670.1]; ACN9MP_01910 [XRV64861.1]; ACN9MP_05795 [XRV65597.1]; ACN9MP_01950 [XRV64869.1]; ACN9MP_02415 [XRV64956.1]; ACN9MP_01960 [XRV64871.1]; ACN9MP_10150 [XRV62873.1]; ACN9MP_02420 [XRV64957.1]; ACN9MP_07840 (GlgA) [XRV65987.1]; ACN9MP_10705 [XRV62977.1]; ACN9MP_03275 [XRV65119.1]; ACN9MP_01920 [XRV64863.1]; ACN9MP_01955 [XRV64870.1]; ACN9MP_18310 [XRV64379.1]; ACN9MP_18315 [XRV64380.1]; ACN9MP_10145 [XRV62872.1]
GT4+GT2 (1): ACN9MP_01970 [XRV66394.1]
GT11 (1): ACN9MP_01880 (fragment) [XRV64855.1]
GT20 (1): ACN9MP_10535 [XRV62945.1]
GT28 (1): ACN9MP_07330 [XRV65887.1]
GT35 (1): ACN9MP_07175 (GlgP) [XRV65858.1]
GT39 (1): ACN9MP_11960 [XRV63203.1]
GT51 (2): ACN9MP_13545 [XRV63499.1]; ACN9MP_18795 [XRV64469.1]
GT94 (1): ACN9MP_03575 (fragment) [XRV65177.1]
GT119 (2): ACN9MP_00115 [XRV64526.1]; ACN9MP_07325 (FtsW) [XRV65886.1]
GTnc (6): ACN9MP_05305 [XRV65504.1]; ACN9MP_03220 [XRV65108.1]; ACN9MP_05330 [XRV65509.1]; ACN9MP_03595 [XRV65181.1]; ACN9MP_05190 [XRV65482.1]; ACN9MP_02425 [XRV64958.1]
CE4 (1): ACN9MP_04510 [XRV65354.1]
CE7 (1): ACN9MP_04565 [XRV65363.1]
CE9 (1): ACN9MP_04630 (NagA) [XRV65376.1]
CBM38 (1): ACN9MP_12270 [XRV63263.1]
CBM48+GH13 (4): ACN9MP_09885 (TreZ) [XRV62824.1]; ACN9MP_09755 (GlgX) [XRV62799.1]; ACN9MP_09765 (GlgB) [XRV62801.1]; ACN9MP_09895 (GlgX) [XRV62826.1]
CBM50 (1): ACN9MP_06535 [XRV65739.1]
CBM50+CBM50+CBM50+GH184 (1): ACN9MP_07270 [XRV66269.1]